Organism: Halorientalis pallida. Proteins placed by automatic annotation (unreviewed entries).

Sub-pathway: (S)-malate from fumarate
Step 1 of 1: fumarate hydratase (EC 4.2.1.2). Genes: fumC (EAF64_10165, A0A498L0M2)
  (S)-malate = fumarate + H2O [RHEA:12460]

Sub-pathway: isocitrate from oxaloacetate
Step 1 of 2: citrate synthase (unknown stereospecificity) (EC 2.3.3.16); citrate (Si)-synthase (EC 2.3.3.1). Genes: EAF64_07890 (A0A498KXU5)
  oxaloacetate + acetyl-CoA + H2O = citrate + CoA + H(+) [RHEA:16845]

Sub-pathway: succinate from succinyl-CoA (ligase route)
Step 1 of 1: succinate--CoA ligase (ADP-forming) (EC 6.2.1.5); succinate--CoA ligase (GDP-forming) (EC 6.2.1.4). Genes: sucC (EAF64_00820, A0A498KYR8), sucD (EAF64_00825, A0A498KYU3)
  succinate + ATP + CoA = succinyl-CoA + ADP + phosphate [RHEA:17661]
  GTP + succinate + CoA = succinyl-CoA + GDP + phosphate [RHEA:22120]

Pathway: tricarboxylic acid cycle (carbohydrate metabolism) in Halorientalis pallida.
